Chorismate biosynthesis in Candidatus Nitrosopumilus salarius BD31

Class: Metabolic intermediate biosynthesis. Proteins placed by automatic annotation (unreviewed entries).

Sub-pathway: chorismate from D-erythrose 4-phosphate and phosphoenolpyruvate
Step 3 of 7: 3-dehydroquinate dehydratase (EC 4.2.1.10). Genes: aroD (BD31_I1740, I3D1T4)
  3-dehydroquinate = 3-dehydroshikimate + H2O [RHEA:21096]
Step 5 of 7: shikimate kinase (EC 2.7.1.71). Genes: aroK (BD31_I1737, I3D1T6)
  shikimate + ATP = 3-phosphoshikimate + ADP + H(+) [RHEA:13121]
Step 6 of 7: 3-phosphoshikimate 1-carboxyvinyltransferase (EC 2.5.1.19). Genes: aroA (BD31_I1736, I3D1U1)
  3-phosphoshikimate + phosphoenolpyruvate = 5-O-(1-carboxyvinyl)-3-phosphoshikimate + phosphate [RHEA:21256]
Step 7 of 7: chorismate synthase (EC 4.2.3.5). Genes: aroC (BD31_I1735, I3D1T9)
  5-O-(1-carboxyvinyl)-3-phosphoshikimate = chorismate + phosphate [RHEA:21020]
